Dolichyl-diphosphooligosaccharide biosynthesis

Organism: Arachis ipaensis
Source: Plant Reactome R-AIP-1119573; GO: oligosaccharide biosynthetic process (GO:0009312)

Inferred computationally, by protein orthology, from the curated rice pathway; names of forms and residue numbers follow that pathway's proteins.

Parent pathway: Carbohydrate metabolism

Steps, following the curated links (steps without a link are placed after those that make their inputs):

Step 1. (mannosyl)8-(N-acetylglucosaminyl)2-diphosphodolichol+dolichyl beta-D-mannosyl phosphate->(mannosyl)9-(N-acetylglucosaminyl)2-diphosphodolichol+dolichyl-phosphate
Inputs: (mannosyl)8-(N-acetylglucosaminyl)2-diphosphodolichol + dolichyl beta-D-mannosyl phosphate
Outputs: (mannosyl)9-(N-acetylglucosaminyl)2-diphosphodolichol + dolichyl-phosphate
Location: cytosol
Enzyme or catalyst: Mannosyltransferase II
Where:
  Mannosyltransferase II = any of Homologues of GPI mannosyltransferase 1 (LOC_OS03G46750.1), Homologues of Alg9-like mannosyltransferase protein (LOC_OS01G39810.1)
  Homologues of GPI mannosyltransferase 1 (LOC_OS03G46750.1) = any of Araip.137SM, Araip.C0HWJ
  Homologues of Alg9-like mannosyltransferase protein (LOC_OS01G39810.1) = any of Araip.DD1VL, Araip.F3LNM
Next: step 2

Step 2. (mannosyl)9-(N-acetylglucosaminyl)2-diphosphodolichol+dolichyl beta-D-glucosyl phosphate->glucosyl-(mannosyl)9-(N-acetylglucosaminyl)2-diphosphodolichol+dolichyl-phosphate
Inputs: (mannosyl)9-(N-acetylglucosaminyl)2-diphosphodolichol + DbGP
Outputs: glucosyl-(mannosyl)9-(N-acetylglucosaminyl)2-diphosphodolichol + dolichyl-phosphate
Location: cytosol
Enzyme or catalyst: Homologues of CSLA6 - cellulose synthase-like family A; mannan synthase (LOC_OS02G51060.1)
Where:
  DbGP = dolichyl beta-D-glucosyl phosphate
  Homologues of CSLA6 - cellulose synthase-like family A; mannan synthase (LOC_OS02G51060.1) = any of Araip.CK739, Araip.WX3WV, Araip.N2A30, Araip.1277Y, Araip.1J4SW, Araip.6IN8N, Araip.Y3MJK, Araip.DTK89
Next: step 3

Step 3. glucosyl-(mannosyl)9-(N-acetylglucosaminyl)2-diphosphodolichol+dolichyl beta-D-glucosyl phosphate->(glucosyl)2(mannosyl)9-(N-acetylglucosaminyl)2-diphosphodolichol+dolichyl-phosphate
Inputs: glucosyl-(mannosyl)9-(N-acetylglucosaminyl)2-diphosphodolichol + DbGP
Outputs: (glucosyl)2(mannosyl)9-(N-acetylglucosaminyl)2-diphosphodolichol + dolichyl-phosphate
Location: cytosol
Enzyme or catalyst: Homologues of CSLA6 - cellulose synthase-like family A; mannan synthase (LOC_OS02G51060.1)

Step 4. mannosyl-(N-acetylglucosaminyl)2-diphosphodolichol+GDP-D-mannose->(mannosyl)2-(N-acetylglucosaminyl)2-diphosphodolichol+GDP
Inputs: mannosyl-(N-acetylglucosaminyl)2-diphosphodolichol + GDP-Man
Outputs: (mannosyl)2-(N-acetylglucosaminyl)2-diphosphodolichol + GDP
Location: cytosol
Enzyme or catalyst: Mannosyltransferase II, GDP-Man:Man(1)GlcNAc(2)-PP-Dol alpha-1,3-mannosyltransferase activity (EC 2.4.1.132)
Where:
  GDP-Man = GDP-alpha-D-mannose(2-)
Next: step 5

Step 5. (mannosyl)2-(N-acetylglucosaminyl)2-diphosphodolichol+GDP-D-mannose->(mannosyl)3-(N-acetylglucosaminyl)2-diphosphodolichol+GDP
Inputs: (mannosyl)2-(N-acetylglucosaminyl)2-diphosphodolichol + GDP-Man
Outputs: (mannosyl)3-(N-acetylglucosaminyl)2-diphosphodolichol + GDP
Location: cytosol
Enzyme or catalyst: Mannosyltransferase II

Step 6. (mannosyl)6-(N-acetylglucosaminyl)2-diphosphodolichol+dolichyl beta-D-mannosyl phosphate->(mannosyl)7-(N-acetylglucosaminyl)2-diphosphodolichol+dolichyl-phosphate
Inputs: (mannosyl)6-(N-acetylglucosaminyl)2-diphosphodolichol + dolichyl beta-D-mannosyl phosphate
Outputs: (mannosyl)7-(N-acetylglucosaminyl)2-diphosphodolichol + dolichyl-phosphate
Location: cytosol
Enzyme or catalyst: Mannosyltransferase II

Step 7. UDP-N-acetylglucosamine--dolichyl-phosphate N-acetylglucosaminephosphotransferase
Inputs: dolichyl-phosphate + UDP-GlcNAc
Outputs: N-acetylglucosaminyl-diphosphodolichol + UMP
Location: cytosol
Enzyme or catalyst: Araip.GX46W, UDP-N-acetylglucosamine-dolichyl-phosphate N-acetylglucosaminephosphotransferase activity (EC 2.7.8.15)
Where:
  UDP-GlcNAc = UDP-N-acetyl-alpha-D-glucosamine(2-)
  UMP = uridine 5'-monophosphate(2-)

Genes (13): Araip.1277Y, Araip.137SM, Araip.1J4SW, Araip.6IN8N, Araip.C0HWJ, Araip.CK739, Araip.DD1VL, Araip.DTK89, Araip.F3LNM, Araip.GX46W, Araip.N2A30, Araip.WX3WV, Araip.Y3MJK